A KEGG organism pathway
Organism: Cronobacter muytjensii (Prokaryotes > Bacteria > Enterobacteria > Cronobacter)
Projected from a reference pathway through KEGG orthologs, so not all of it need apply to this organism.

Reactions
- L-Aspartate => L-Asparagine. ATP + L-Aspartate + Ammonia <=> AMP + Diphosphate + L-Asparagine (R00483, EC 6.3.1.1). Catalysed by aspartate--ammonia ligase: AFK63_18570.
- L-Asparagine => L-Aspartate. L-Asparagine + H2O <=> L-Aspartate + Ammonia (R00485, EC 3.5.1.1). Catalysed by L-asparaginase: ansA (AFK63_10240).
- 3-Cyano-L-alanine => gamma-Glutamyl-beta-cyanoalanine. 3-Cyano-L-alanine + L-Glutamate <=> gamma-Glutamyl-beta-cyanoalanine + H2O (R03970, EC 2.3.2.2). Catalysed by gamma-glutamyltranspeptidase / glutathione hydrolase: ggt (AFK63_19830).
- 3-Aminopropiononitrile => gamma-Glutamyl-beta-aminopropiononitrile. 3-Aminopropiononitrile + L-Glutamate <=> gamma-Glutamyl-beta-aminopropiononitrile + H2O (R03971, EC 2.3.2.2). Catalysed by gamma-glutamyltranspeptidase / glutathione hydrolase: ggt.
- Dhurrin => (S)-4-Hydroxymandelonitrile. Dhurrin + H2O <=> (S)-4-Hydroxymandelonitrile + beta-D-Glucose (R10035, EC 3.2.1.21). Catalysed by beta-glucosidase: AFK63_05160.
- Glycine <=> L-Serine. 5,10-Methylenetetrahydrofolate + Glycine + H2O <=> Tetrahydrofolate + L-Serine (R00945, EC 2.1.2.1). Catalysed by glycine hydroxymethyltransferase: AFK63_03470.
- Prunasin => Mandelonitrile. Prunasin + H2O <=> Mandelonitrile + D-Glucose (R02558, EC 3.2.1.21). Catalysed by beta-glucosidase: AFK63_05160.
- Amygdalin => Prunasin. Prunasin + D-Glucose <=> Amygdalin + H2O (R02985, EC 3.2.1.21). Catalysed by beta-glucosidase: AFK63_05160.
- Lotaustralin => (2R)-2-Hydroxy-2-methylbutanenitrile. Lotaustralin + H2O <=> (2R)-2-Hydroxy-2-methylbutanenitrile + beta-D-Glucose (R10039, EC 3.2.1.21). Catalysed by beta-glucosidase: AFK63_05160.
- Linamarin => Acetone cyanohydrin. Linamarin + H2O <=> Acetone cyanohydrin + beta-D-Glucose (R10040, EC 3.2.1.21). Catalysed by beta-glucosidase: AFK63_05160.

This pathway is Cyanoamino acid metabolism - Cronobacter muytjensii.
KEGG pathway cmw00460
Class: Metabolism > Metabolism of other amino acids
